Organism: Lolium perenne
Source: MapMan bin assignment (PLAZA 5.0)

Genes assigned to this bin (1):
- V3.Lp_chr1_0G12888

MapMan bin: RNA processing > RNA modification > mRNA methylation > N6-methyladenosine demethylation > demethylase (ALKBH10)
Identifier: 16.5.8.3.2
Parent bin: RNA processing > RNA modification > mRNA methylation > N6-methyladenosine demethylation
